# External stimuli response > pathogen > effector-triggered immunity (ETI) network > RIN4-RPM1 immune signalling > RIN4-regulatory factor (GCN4)

Organism: Solanum lycopersicum
Source: MapMan bin assignment (PLAZA 5.0)

Genes assigned to this bin (2):
- Solyc07g008610.3
- Solyc10g012190.3

Identifier: 26.9.2.2.4
Parent bin: External stimuli response > pathogen > effector-triggered immunity (ETI) network > RIN4-RPM1 immune signalling
